Mismatch repair (MMR) directed by MSH2:MSH6 (MutSalpha)

Organism: Rattus norvegicus
Source: Reactome R-RNO-5358565; GO: mismatch repair (GO:0006298)

Inferred computationally, by protein orthology, from the curated human pathway; names of forms and residue numbers follow that pathway's proteins.

Evidence (PubMed): 9671718, 23391514, 9294177

Parent pathway: MMR

Steps in order:

Step 1: Formation of MSH2:MSH6 Complex
Inputs: MSH6 + MSH2 + 2 ADP
Outputs: MSH2:MSH6:ADP
Location: nucleoplasm
Where:
  MSH2:MSH6:ADP = complex of MSH6, MSH2, 2 ADP
Evidence (PubMed): 8128251
Leads to: step 2

Step 2: MutSalpha binds mismatch or 1-2 base insertion/deletion loop
Inputs: MSH2:MSH6:ADP + DNA containing mismatch or 1-2 base IDL
Outputs: MSH2:MSH6:ADP:DNA containing 1-2 base mismatch
Location: nucleoplasm
Where:
  MSH2:MSH6:ADP:DNA containing 1-2 base mismatch = complex of MSH2:MSH6:ADP, DNA containing mismatch or 1-2 base IDL
Evidence (PubMed): 11274057, 20160730, 9677427, 16143102, 17531815, 9294177, 19228687, 23391514, 16188885, 10938287, 23622243, 10660545
Leads to: step 3

Step 3: MSH2:MSH6 exchanges ADP for ATP
Inputs: 2 ATP + MSH2:MSH6:ADP:DNA containing 1-2 base mismatch
Outputs: MSH2:MSH6:ATP:DNA containing 1-2 base mismatch + 2 ADP
Location: nucleoplasm
Where:
  MSH2:MSH6:ATP:DNA containing 1-2 base mismatch = complex of MSH2:MSH6:ATP, DNA containing mismatch or 1-2 base IDL
  MSH2:MSH6:ATP = complex of MSH6, 2 ATP, MSH2
Evidence (PubMed): 9428522, 9469823, 9822680, 21937421, 10078208, 22277660, 19228687, 10660545
Leads to: step 5

Step 4: Formation of MSH1:PMS2 Complex
Inputs: PMS2 + MLH1
Outputs: MLH1:PMS2
Location: nucleoplasm
Where:
  MLH1:PMS2 = complex of PMS2, MLH1
Evidence (PubMed): 8128251
Leads to: step 5

Step 5: MutSalpha binds ATP and recruits MutLalpha to mismatch
Inputs: MLH1:PMS2 + PCNA homotrimer + MSH2:MSH6:ATP:DNA containing 1-2 base mismatch
Outputs: MLH1:PMS2:MSH2:MSH6:ATP:PCNA:DNA containing 1-2 base mismatch
Location: nucleoplasm
Where:
  PCNA homotrimer = complex of 3 PCNA
  MLH1:PMS2:MSH2:MSH6:ATP:PCNA:DNA containing 1-2 base mismatch = complex of MLH1:PMS2, PCNA homotrimer, MSH2:MSH6:ATP, DNA containing mismatch or 1-2 base IDL
Evidence (PubMed): 22118461, 20154325, 11441019, 11274057, 11005803, 9469823, 16143102, 17984070, 11809883, 18326858, 16188885, 20713735
Leads to: step 6

Step 6: MLH1:PMS2 makes single strand incision near 1-2 base mismatch
Inputs: MLH1:PMS2:MSH2:MSH6:ATP:PCNA:DNA containing 1-2 base mismatch
Outputs: MLH1:PMS2:MSH2:MSH6:ATP:PCNA:DNA containing 1-2 base mismatch and single strand incision
Location: nucleoplasm
Catalyst: MLH1:PMS2:MSH2:MSH6:ATP:PCNA:DNA containing 1-2 base mismatch, endonuclease activity (active unit: PMS2)
Where:
  MLH1:PMS2:MSH2:MSH6:ATP:PCNA:DNA containing 1-2 base mismatch and single strand incision = complex of DNA containing 1-2 base mismatch and single-strand incision, MLH1:PMS2, PCNA homotrimer, MSH2:MSH6:ATP
Evidence (PubMed): 22118461, 16873062, 16143102, 16188885, 20713735
Leads to: step 7

Step 7: EXO1 interacts with MSH2:MSH6 (MutSalpha) and MLH1:PMS2 (MutLalpha)
Inputs: MLH1:PMS2:MSH2:MSH6:ATP:PCNA:DNA containing 1-2 base mismatch and single strand incision + EXO1
Outputs: EXO1:MLH1:PMS2:MSH2:MSH6:ATP:PCNA:DNA containing 1-2 base mismatch and single strand incision
Location: nucleoplasm
Where:
  EXO1:MLH1:PMS2:MSH2:MSH6:ATP:PCNA:DNA containing 1-2 base mismatch and single strand incision = complex of DNA containing 1-2 base mismatch and single-strand incision, MLH1:PMS2, PCNA homotrimer, MSH2:MSH6:ATP, EXO1
Evidence (PubMed): 20970388, 16143102, 14676842, 16188885, 17426132
Leads to: step 8

Step 8: EXO1 interacting with MSH2:MSH6 excises single strand DNA containing a mismatch
Inputs: EXO1:MLH1:PMS2:MSH2:MSH6:ATP:PCNA:DNA containing 1-2 base mismatch and single strand incision + RPA heterotrimer
Outputs: RPA:DNA containing single strand gap
Location: nucleoplasm
Catalyst: EXO1:MLH1:PMS2:MSH2:MSH6:ATP:PCNA:DNA containing 1-2 base mismatch and single strand incision, 5'-3' exonuclease activity (active unit: EXO1)
Where:
  RPA heterotrimer = complex of RPA1, RPA3, RPA2
  RPA:DNA containing single strand gap = complex of DNA containing single strand gap 150-1000 bp, RPA heterotrimer
Evidence (PubMed): 10473346, 16143102, 11809771, 14636568, 21496642, 15225546, 11884592, 16188885, 8505312, 16793375, 9430682
Leads to: step 9

Step 9: DNA polymerase delta polymerizes DNA across single stranded gap
Inputs: dATP + TTP + RPA:DNA containing single strand gap + dGTP + dCTP
Outputs: DNA containing single strand nick (5' phosphate, 3' hydroxyl) + RPA heterotrimer
Location: nucleoplasm
Catalyst: DNA Polymerase delta tetramer, DNA-directed DNA polymerase activity (EC 2.7.7.7)
Where:
  TTP = dTTP(4-)
  DNA Polymerase delta tetramer = complex of POLD3, POLD4, POLD1, POLD2
Evidence (PubMed): 9099749, 16143102, 9882630, 2842325, 16188885, 23065663
Leads to: step 10

Step 10: DNA ligase I ligates single stranded nick in double stranded DNA
Inputs: ATP + DNA containing single strand nick (5' phosphate, 3' hydroxyl)
Outputs: PPi + Repaired double-stranded DNA + AMP
Location: nucleoplasm
Catalyst: LIG1, DNA ligase activity (EC 6.5.1)
Evidence (PubMed): 16143102, 21561855, 3004351, 16188885, 16464020, 11698410, 16855289

Participating genes (14): Exo1, Lig1, Mlh1, Msh2, Msh6, Pcna, Pms2, Pold1, Pold2, Pold3, Pold4, Rpa1, Rpa2, Rpa3